Fatty Acid Degradation in Faecalibacillus intestinalis
Subsystem of 1982626.4 (emmamglass/ProbioticsAndWomensHealth), a genome-scale metabolic model of Faecalibacillus intestinalis. It holds 7 reactions and 5 genes.
The model file names no subsystems; reactions are grouped by the subsystem or pathway that their identifiers have in BiGG, VMH, KEGG or MetaCyc, so a group may be only a fragment of its pathway.
Identifiers like dalk:DSCA_58830 are KEGG genes, often of other species, which seem to stand in for this genome's matching genes.

- FAD + Butyryl-CoA <-> Crotonyl-CoA + FADH2 in the cytosol. Butanoyl-CoA:oxygen 2-oxidoreductase (EC 1.3.3.6, 1.3.8.1, 1.3.99.-), encoded by dalk:DSCA_58830.
- Crotonyl-CoA + H2O <-> (S)-3-Hydroxybutyryl-CoA in the cytosol. Probable Enoyl-Coa Hydratase/Isomerase (EC 4.2.1.-, 4.2.1.17, 4.2.1.55), encoded by dex:HWD60_13890.
- NAD + (S)-3-Hydroxybutyryl-CoA <-> Acetoacetyl-CoA + NADH + H+ in the cytosol. Long-Chain-3-Hydroxyacyl-Coa Dehydrogenase (EC 1.1.1.211, 1.1.1.35), encoded by eel:EUBELI_01653.
- FADH2 + (2E)-Dodecenoyl-CoA -> Lauroyl-CoA + FAD in the cytosol. Lauroyl-CoA:(acceptor) 2,3-oxidoreductase (EC 1.3.3.6, 1.3.99.-, 1.3.99.13), encoded by dalk:DSCA_58830.
- FADH2 + (2E)-Octenoyl-CoA -> Octanoyl-CoA + FAD in the cytosol. Octanoyl-CoA:oxygen 2-oxidoreductase (EC 1.3.3.6, 1.3.99.-, 1.3.99.13), encoded by dalk:DSCA_58830.
- FADH2 + (2E)-Decenoyl-CoA -> Decanoyl-CoA + FAD in the cytosol. Decanoyl-CoA:(acceptor) 2,3-oxidoreductase (EC 1.3.3.6, 1.3.99.-, 1.3.99.13), encoded by dalk:DSCA_58830.
- 1-Alcohol + NAD <-> RCHO + NADH + H+ in the cytosol. primary_alcohol:NAD+ oxidoreductase (EC 1.1.1.1, 1.1.1.71), encoded by erm:EYR00_13315 or gao:A2G06_10135.